L-proline biosynthesis in Chitinophaga fulva

Class: Amino-acid biosynthesis. Proteins placed by automatic annotation (unreviewed entries).

Sub-pathway: L-glutamate 5-semialdehyde from L-glutamate
Step 2 of 2: glutamate-5-semialdehyde dehydrogenase (EC 1.2.1.41). Genes: proA (HHL17_26395, A0A848GQ60)
  L-glutamate 5-semialdehyde + phosphate + NADP(+) = L-glutamyl 5-phosphate + NADPH + H(+) [RHEA:19541]

Sub-pathway: L-proline from L-glutamate 5-semialdehyde
Step 1 of 1: pyrroline-5-carboxylate reductase (EC 1.5.1.2). Genes: proC (HHL17_03535, A0A848GH66)
  L-proline + NADP(+) = (S)-1-pyrroline-5-carboxylate + NADPH + 2 H(+) [RHEA:14109]
  L-proline + NAD(+) = (S)-1-pyrroline-5-carboxylate + NADH + 2 H(+) [RHEA:14105]

Not placed at a step:
Other members. Genes: rocD (HHL17_18680, A0A848GQB5)
